# Protein translocation > mitochondrion > outer mitochondrion membrane TOM translocation system > component Tom40

Organism: Schrenkiella parvula
Source: MapMan bin assignment (PLAZA 5.0)

Genes assigned to this bin (3):
- Sp1g37220
- Sp3g18030
- Sp1g37230

Identifier: 23.2.1.6
Parent bin: Protein translocation > mitochondrion > outer mitochondrion membrane TOM translocation system
